Folate biosynthesis in unclassified Clostridium (metagenomic species pangenome msp_0515)
Subsystem of Gut microbiome atlas model msp_0515, a genome-scale metabolic model of unclassified Clostridium (metagenomic species pangenome msp_0515). It holds 14 reactions.
The model file names no subsystems; reactions are grouped by the subsystem or pathway that their identifiers have in BiGG, VMH, KEGG or MetaCyc, so a group may be only a fragment of its pathway.

- H2O + GTP -> Formamidopyrimidine nucleoside triphosphate in the cytosol. GTP 7,8-8,9-dihydrolase (EC 3.5.4.16), no gene assigned.
- H2O + Formamidopyrimidine nucleoside triphosphate <-> Formate + H+ + 2,5-Diaminopyrimidine nucleoside triphosphate in the cytosol. Formamidopyrimidine nucleoside triphosphate 7,8-8,9-dihydrolase (EC 3.5.4.16), no gene assigned.
- 2,5-Diaminopyrimidine nucleoside triphosphate <-> 2,5-Diamino-6-(5'-triphosphoryl-3',4'-trihydroxy-2'-oxopentyl)- amino-4-oxopyrimidine in the cytosol. GTP 7,8-8,9-dihydrolase (EC 3.5.4.16, 6.-.-.-), no gene assigned.
- 2,5-Diamino-6-(5'-triphosphoryl-3',4'-trihydroxy-2'-oxopentyl)- amino-4-oxopyrimidine -> H2O + 7,8-Dihydroneopterin 3'-triphosphate in the cytosol. 2-Amino-4-hydroxy-6-(erythro-1,2,3-trihydroxypropyl) (EC 3.5.4.16), no gene assigned.
- 7,8-Dihydroneopterin 3'-triphosphate <-> H+ + Triphosphate + 6-Pyruvoyltetrahydropterin in the cytosol. 2-Amino-4-hydroxy-6-(erythro-1,2,3-trihydroxypropyl) (EC 4.2.3.12), no gene assigned.
- 3 H2O + 7,8-Dihydroneopterin 3'-triphosphate -> 3 Phosphate + 3 H+ + Dihydroneopterin in the cytosol. 2-Amino-4-hydroxy-6-(erythro-1,2,3-trihydroxypropyl) (EC 3.1.3.1), no gene assigned.
- Dihydroneopterin <-> Glycolaldehyde + 6-hydroxymethyl dihydropterin in the cytosol. 2-Amino-4-hydroxy-6-(D-erythro-1,2,3-trihydroxypropyl)-7,8- (EC 4.1.2.25), no gene assigned.
- ABEE + 6-hydroxymethyl dihydropterin -> H2O + Dihydropteroate in the cytosol. 2-Amino-4-hydroxy-6-hydroxymethyl-7,8-dihydropteridine:4- (EC 2.5.1.15), no gene assigned.
- ATP + L-Glutamate + Dihydropteroate -> ADP + Phosphate + H+ + Dihydrofolate in the cytosol. 7,8-dihydropteroate:L-glutamate ligase (ADP-forming) (EC 6.3.2.12, 6.3.2.17), no gene assigned.
- ATP + 6-hydroxymethyl dihydropterin -> AMP + 2-Amino-4-hydroxy-6-hydroxymethyl-7-8-dihydropteridinediphosphate in the cytosol. ATP:2-amino-4-hydroxy-6-hydroxymethyl-7,8-dihydropteridine (EC 2.7.6.3), no gene assigned.
- ABEE + 2-Amino-4-hydroxy-6-hydroxymethyl-7-8-dihydropteridinediphosphate -> PPi + Dihydropteroate in the cytosol. 2-Amino-4-hydroxy-6-hydroxymethyl-7,8-dihydropteridine- (EC 2.5.1.15), no gene assigned.
- L-Glutamine + Chorismate -> L-Glutamate + ADC in the cytosol. chorismate:L-glutamine aminotransferase (EC 2.6.1.85), no gene assigned.
- ATP + L-Glutamate + Tetrahydrofolate -> ADP + Phosphate + H+ + THF-L-glutamate in the cytosol. Tetrahydrofolate:L-glutamate gamma-ligase (ADP-forming) (EC 6.3.2.17), no gene assigned.
- ADC -> Pyruvate + H+ + ABEE in the cytosol. 4-amino-4-deoxychorismate pyruvate-lyase (EC 4.1.3.38), no gene assigned.